Organism: Maribacter vaceletii. Proteins placed by automatic annotation (unreviewed entries).

Member: tRNA (guanine(46)-N(7))-methyltransferase (EC 2.1.1.33). Genes: trmB (CLV91_1206, A0A495EE05)
  guanosine(46) in tRNA + S-adenosyl-L-methionine = N(7)-methylguanosine(46) in tRNA + S-adenosyl-L-homocysteine [RHEA:42708]

Pathway: N(7)-methylguanine-tRNA biosynthesis (trna modification) in Maribacter vaceletii.
